Reactions with no subsystem in Saccharomyces cerevisiae S288C (part 8 of 22)
Subsystem of ecModel_batch (Yeast-Species-GEMs, ec_Saccharomyces_cerevisiae_GEM), a genome-scale metabolic model of Saccharomyces cerevisiae S288C. It holds 4621 reactions and 1203 genes.

1671. draw_prot_P32352
   24.8953 prot_pool => prot_P32352  (cytoplasm)
   Genes: ERG2

1672. draw_prot_P32353
   42.7298 prot_pool => prot_P32353  (cytoplasm)
   Genes: ERG3

1673. draw_prot_P32356
   85.8782 prot_pool => prot_P32356  (cytoplasm)
   Genes: NTH1

1674. draw_prot_P32363
   51.2417 prot_pool => prot_P32363  (cytoplasm)
   Genes: SPT14

1675. draw_prot_P32366
   39.7902 prot_pool => prot_P32366  (cytoplasm)
   Genes: VMA6

1676. draw_prot_P32368
   71.1237 prot_pool => prot_P32368  (cytoplasm)
   Genes: SAC1

1677. draw_prot_P32375
   50.1258 prot_pool => prot_P32375  (cytoplasm)
   Genes: DAL1

1678. draw_prot_P32377
   44.1154 prot_pool => prot_P32377  (cytoplasm)
   Genes: MVD1

1679. draw_prot_P32378
   41.0012 prot_pool => prot_P32378  (cytoplasm)
   Genes: COQ2

1680. draw_prot_P32383
   100.546 prot_pool => prot_P32383  (cytoplasm)
   Genes: PLC1

1681. draw_prot_P32419
   37.1858 prot_pool => prot_P32419  (cytoplasm)
   Genes: MDH3

1682. draw_prot_P32449
   39.7487 prot_pool => prot_P32449  (cytoplasm)
   Genes: ARO4

1683. draw_prot_P32451
   41.8838 prot_pool => prot_P32451  (cytoplasm)
   Genes: BIO2

1684. draw_prot_P32452
   38.2248 prot_pool => prot_P32452  (cytoplasm)
   Genes: PHA2

1685. draw_prot_P32453
   36.8509 prot_pool => prot_P32453  (cytoplasm)
   Genes: ATP11

1686. draw_prot_P32459
   21.7264 prot_pool => prot_P32459  (cytoplasm)
   Genes: DAL3

1687. draw_prot_P32462
   50.6149 prot_pool => prot_P32462  (cytoplasm)
   Genes: ERG24

1688. draw_prot_P32463
   13.9426 prot_pool => prot_P32463  (cytoplasm)
   Genes: ACP1

1689. draw_prot_P32469
   33.847 prot_pool => prot_P32469  (cytoplasm)
   Genes: DPH5

1690. draw_prot_P32473
   40.0532 prot_pool => prot_P32473  (cytoplasm)
   Genes: PDB1

1691. draw_prot_P32476
   55.1254 prot_pool => prot_P32476  (cytoplasm)
   Genes: ERG1

1692. draw_prot_P32477
   78.2528 prot_pool => prot_P32477  (cytoplasm)
   Genes: GSH1

1693. draw_prot_P32528
   201.83 prot_pool => prot_P32528  (cytoplasm)
   Genes: DUR12

1694. draw_prot_P32563
   95.5278 prot_pool => prot_P32563  (cytoplasm)
   Genes: VPH1

1695. draw_prot_P32567
   95.03 prot_pool => prot_P32567  (cytoplasm)
   Genes: PAH1

1696. draw_prot_P32573
   31.1085 prot_pool => prot_P32573  (cytoplasm)
   Genes: SPS19

1697. draw_prot_P32579
   46.5381 prot_pool => prot_P32579  (cytoplasm)
   Genes: SUA5

1698. draw_prot_P32582
   56.0212 prot_pool => prot_P32582  (cytoplasm)
   Genes: CYS4

1699. draw_prot_P32584
   27.8873 prot_pool => prot_P32584  (cytoplasm)
   Genes: STE14

1700. draw_prot_P32603
   51.8088 prot_pool => prot_P32603  (cytoplasm)
   Genes: SPR1

1701. draw_prot_P32604
   52.5943 prot_pool => prot_P32604  (cytoplasm)
   Genes: FBP26

1702. draw_prot_P32610
   29.1937 prot_pool => prot_P32610  (cytoplasm)
   Genes: VMA8

1703. draw_prot_P32614
   50.8435 prot_pool => prot_P32614  (cytoplasm)
   Genes: FRD1

1704. draw_prot_P32621
   56.821 prot_pool => prot_P32621  (cytoplasm)
   Genes: GDA1

1705. nucleoside diphosphatase (No1)
   H2O [Golgi] + UDP [Golgi] + 7.2527e-08 prot_P32621 [cytoplasm] => H+ [Golgi] + phosphate [Golgi] + UMP [Golgi]
   Genes: GDA1

1706. nucleoside-diphosphatase (GDP), Golgi (No1)
   GDP [Golgi] + H2O [Golgi] + 7.2527e-08 prot_P32621 [cytoplasm] => GMP [Golgi] + H+ [Golgi] + phosphate [Golgi]
   Genes: GDA1

1707. GDP-mannose antiport
   GDP-alpha-D-mannose [cytoplasm] + GMP [Golgi] => GDP-alpha-D-mannose [Golgi] + GMP [cytoplasm]
   Genes: VRG4

1708. GDP-alpha-D-mannose transport (reversible)
   GDP-alpha-D-mannose [Golgi] => GDP-alpha-D-mannose [cytoplasm]
   Genes: VRG4

1709. GDP-alpha-D-mannose transport
   GDP-alpha-D-mannose [cytoplasm] => GDP-alpha-D-mannose [Golgi]
   Genes: VRG4

1710. MIPC synthase (arm)
   GDP-alpha-D-mannose + inositol-P-ceramide A (C24) => pmet_r_0747  (Golgi)
   Genes: (CSG2 and CSH1) or (CSG2 and SUR1)

1711. MIPC synthase (No1)
   pmet_r_0747 [Golgi] + 0.0029869 prot_P35206 [cytoplasm] + 0.0029869 prot_P38287 [cytoplasm] => GDP [Golgi] + mannosylinositol phosphorylceramide A (C24) [Golgi]
   Genes: CSG2 and CSH1

1712. mannosylinositol phosphorylceramide A (C24) [Golgi] SLIME rxn
   mannosylinositol phosphorylceramide A (C24) [Golgi] => 1.05641 mannosylinositol phosphorylceramide backbone [Golgi] + 0.284483 C18:0 chain [cytoplasm] + 0.368644 C24:0 chain [cytoplasm]
   Note: NOTES: pseudo-reaction part of the SLIMEr formalism (PR #112); units in mg/gDWh

1713. mannosylinositol phosphorylceramide transport
   mannosylinositol phosphorylceramide backbone [Golgi] => mannosylinositol phosphorylceramide backbone [cytoplasm]
   Note: NOTES: pseudo-reaction part of the SLIMEr formalism (PR #112); units in mg/gDWh

1714. MIPC transport
   mannosylinositol phosphorylceramide A (C24) [Golgi] => mannosylinositol phosphorylceramide A (C24) [endoplasmic reticulum]

1715. MIPC transport (reversible)
   mannosylinositol phosphorylceramide A (C24) [endoplasmic reticulum] => mannosylinositol phosphorylceramide A (C24) [Golgi]

1716. inositolphosphotransferase (PI (1-16:0, 2-16:1) MIPC-A (C24)) (No1)
   mannosylinositol phosphorylceramide A (C24) [Golgi] + 1-phosphatidyl-1D-myo-inositol (1-16:0, 2-16:1) [Golgi membrane] + 2.8144e-07 prot_P38954 [cytoplasm] => inositol phosphomannosylinositol phosphoceramide A (C24) [Golgi] + diglyceride (1-16:0, 2-16:1) [Golgi membrane]
   Genes: IPT1

1717. inositol phosphomannosylinositol phosphoceramide A (C24) [Golgi] SLIME rxn
   inositol phosphomannosylinositol phosphoceramide A (C24) [Golgi] => 1.29853 inositol phosphomannosylinositol phosphoceramide backbone [Golgi] + 0.284483 C18:0 chain [cytoplasm] + 0.368644 C24:0 chain [cytoplasm]
   Note: NOTES: pseudo-reaction part of the SLIMEr formalism (PR #112); units in mg/gDWh

1718. inositol phosphomannosylinositol phosphoceramide transport
   inositol phosphomannosylinositol phosphoceramide backbone [Golgi] => inositol phosphomannosylinositol phosphoceramide backbone [cytoplasm]
   Note: NOTES: pseudo-reaction part of the SLIMEr formalism (PR #112); units in mg/gDWh

1719. M(IP)2C transport
   inositol phosphomannosylinositol phosphoceramide A (C24) [Golgi] => inositol phosphomannosylinositol phosphoceramide A (C24) [endoplasmic reticulum]

1720. M(IP)2C transport (reversible)
   inositol phosphomannosylinositol phosphoceramide A (C24) [endoplasmic reticulum] => inositol phosphomannosylinositol phosphoceramide A (C24) [Golgi]

1721. diglyceride (1-16:0, 2-16:1) transport, ER membrane-Golgi membrane (reversible)
   diglyceride (1-16:0, 2-16:1) [Golgi membrane] => diglyceride (1-16:0, 2-16:1) [endoplasmic reticulum membrane]

1722. diglyceride (1-16:0, 2-16:1) transport, ER membrane-Golgi membrane
   diglyceride (1-16:0, 2-16:1) [endoplasmic reticulum membrane] => diglyceride (1-16:0, 2-16:1) [Golgi membrane]

1723. diglyceride (1-16:0, 2-16:1) [endoplasmic reticulum membrane] SLIME rxn
   diglyceride (1-16:0, 2-16:1) [endoplasmic reticulum membrane] => 0.568922 diglyceride backbone [endoplasmic reticulum membrane] + 0.256429 C16:0 chain [cytoplasm] + 0.254413 C16:1 chain [cytoplasm]
   Note: NOTES: pseudo-reaction part of the SLIMEr formalism (PR #112); units in mg/gDWh

1724. diglyceride transport
   diglyceride backbone [endoplasmic reticulum membrane] => diglyceride backbone [cytoplasm]
   Note: NOTES: pseudo-reaction part of the SLIMEr formalism (PR #112); units in mg/gDWh

1725. diglyceride (1-16:0, 2-16:1) transport, cytoplasm-ER membrane (reversible)
   diglyceride (1-16:0, 2-16:1) [endoplasmic reticulum membrane] => diglyceride (1-16:0, 2-16:1) [cytoplasm]

1726. diglyceride (1-16:0, 2-16:1) transport, cytoplasm-ER membrane
   diglyceride (1-16:0, 2-16:1) [cytoplasm] => diglyceride (1-16:0, 2-16:1) [endoplasmic reticulum membrane]

1727. diglyceride (1-16:0, 2-16:1) transport, cytoplasm-lipid particle
   diglyceride (1-16:0, 2-16:1) [cytoplasm] => diglyceride (1-16:0, 2-16:1) [lipid particle]

1728. diglyceride (1-16:0, 2-16:1) transport, cytoplasm-lipid particle (reversible)
   diglyceride (1-16:0, 2-16:1) [lipid particle] => diglyceride (1-16:0, 2-16:1) [cytoplasm]

1729. diglyceride (1-16:0, 2-16:1) transport, nucleus-cytoplasm (reversible)
   diglyceride (1-16:0, 2-16:1) [cytoplasm] => diglyceride (1-16:0, 2-16:1) [nucleus]

1730. diglyceride (1-16:0, 2-16:1) transport, nucleus-cytoplasm
   diglyceride (1-16:0, 2-16:1) [nucleus] => diglyceride (1-16:0, 2-16:1) [cytoplasm]

1731. diglyceride (1-16:0, 2-16:1) transport, mitochondrial membrane-cytoplasm (reversible)
   diglyceride (1-16:0, 2-16:1) [cytoplasm] => diglyceride (1-16:0, 2-16:1) [mitochondrial membrane]

1732. diglyceride (1-16:0, 2-16:1) transport, mitochondrial membrane-cytoplasm
   diglyceride (1-16:0, 2-16:1) [mitochondrial membrane] => diglyceride (1-16:0, 2-16:1) [cytoplasm]

1733. inositolphosphotransferase (PI (1-16:1, 2-16:1) MIPC-A (C24)) (No1)
   mannosylinositol phosphorylceramide A (C24) [Golgi] + 1-phosphatidyl-1D-myo-inositol (1-16:1, 2-16:1) [Golgi membrane] + 2.8144e-07 prot_P38954 [cytoplasm] => inositol phosphomannosylinositol phosphoceramide A (C24) [Golgi] + diglyceride (1-16:1, 2-16:1) [Golgi membrane]
   Genes: IPT1

1734. diglyceride (1-16:1, 2-16:1) transport, ER membrane-Golgi membrane (reversible)
   diglyceride (1-16:1, 2-16:1) [Golgi membrane] => diglyceride (1-16:1, 2-16:1) [endoplasmic reticulum membrane]

1735. diglyceride (1-16:1, 2-16:1) transport, ER membrane-Golgi membrane
   diglyceride (1-16:1, 2-16:1) [endoplasmic reticulum membrane] => diglyceride (1-16:1, 2-16:1) [Golgi membrane]

1736. diglyceride (1-16:1, 2-16:1) [endoplasmic reticulum membrane] SLIME rxn
   diglyceride (1-16:1, 2-16:1) [endoplasmic reticulum membrane] => 0.56489 diglyceride backbone [endoplasmic reticulum membrane] + 0.508826 C16:1 chain [cytoplasm]
   Note: NOTES: pseudo-reaction part of the SLIMEr formalism (PR #112); units in mg/gDWh

1737. diglyceride (1-16:1, 2-16:1) transport, cytoplasm-ER membrane (reversible)
   diglyceride (1-16:1, 2-16:1) [endoplasmic reticulum membrane] => diglyceride (1-16:1, 2-16:1) [cytoplasm]

1738. diglyceride (1-16:1, 2-16:1) transport, cytoplasm-ER membrane
   diglyceride (1-16:1, 2-16:1) [cytoplasm] => diglyceride (1-16:1, 2-16:1) [endoplasmic reticulum membrane]

1739. diglyceride (1-16:1, 2-16:1) transport, cytoplasm-lipid particle
   diglyceride (1-16:1, 2-16:1) [cytoplasm] => diglyceride (1-16:1, 2-16:1) [lipid particle]

1740. diglyceride (1-16:1, 2-16:1) transport, cytoplasm-lipid particle (reversible)
   diglyceride (1-16:1, 2-16:1) [lipid particle] => diglyceride (1-16:1, 2-16:1) [cytoplasm]

1741. diglyceride (1-16:1, 2-16:1) transport, nucleus-cytoplasm (reversible)
   diglyceride (1-16:1, 2-16:1) [cytoplasm] => diglyceride (1-16:1, 2-16:1) [nucleus]

1742. diglyceride (1-16:1, 2-16:1) transport, nucleus-cytoplasm
   diglyceride (1-16:1, 2-16:1) [nucleus] => diglyceride (1-16:1, 2-16:1) [cytoplasm]

1743. diglyceride (1-16:1, 2-16:1) transport, mitochondrial membrane-cytoplasm (reversible)
   diglyceride (1-16:1, 2-16:1) [cytoplasm] => diglyceride (1-16:1, 2-16:1) [mitochondrial membrane]

1744. diglyceride (1-16:1, 2-16:1) transport, mitochondrial membrane-cytoplasm
   diglyceride (1-16:1, 2-16:1) [mitochondrial membrane] => diglyceride (1-16:1, 2-16:1) [cytoplasm]

1745. inositolphosphotransferase (PI (1-18:0, 2-16:1) MIPC-A (C24)) (No1)
   mannosylinositol phosphorylceramide A (C24) [Golgi] + 1-phosphatidyl-1D-myo-inositol (1-18:0, 2-16:1) [Golgi membrane] + 2.8144e-07 prot_P38954 [cytoplasm] => inositol phosphomannosylinositol phosphoceramide A (C24) [Golgi] + diglyceride (1-18:0, 2-16:1) [Golgi membrane]
   Genes: IPT1

1746. diglyceride (1-18:0, 2-16:1) transport, ER membrane-Golgi membrane (reversible)
   diglyceride (1-18:0, 2-16:1) [Golgi membrane] => diglyceride (1-18:0, 2-16:1) [endoplasmic reticulum membrane]

1747. diglyceride (1-18:0, 2-16:1) transport, ER membrane-Golgi membrane
   diglyceride (1-18:0, 2-16:1) [endoplasmic reticulum membrane] => diglyceride (1-18:0, 2-16:1) [Golgi membrane]

1748. diglyceride (1-18:0, 2-16:1) [endoplasmic reticulum membrane] SLIME rxn
   diglyceride (1-18:0, 2-16:1) [endoplasmic reticulum membrane] => 0.59496 diglyceride backbone [endoplasmic reticulum membrane] + 0.254413 C16:1 chain [cytoplasm] + 0.284483 C18:0 chain [cytoplasm]
   Note: NOTES: pseudo-reaction part of the SLIMEr formalism (PR #112); units in mg/gDWh

1749. diglyceride (1-18:0, 2-16:1) transport, cytoplasm-ER membrane (reversible)
   diglyceride (1-18:0, 2-16:1) [endoplasmic reticulum membrane] => diglyceride (1-18:0, 2-16:1) [cytoplasm]

1750. diglyceride (1-18:0, 2-16:1) transport, cytoplasm-ER membrane
   diglyceride (1-18:0, 2-16:1) [cytoplasm] => diglyceride (1-18:0, 2-16:1) [endoplasmic reticulum membrane]

1751. diglyceride (1-18:0, 2-16:1) transport, cytoplasm-lipid particle
   diglyceride (1-18:0, 2-16:1) [cytoplasm] => diglyceride (1-18:0, 2-16:1) [lipid particle]

1752. diglyceride (1-18:0, 2-16:1) transport, cytoplasm-lipid particle (reversible)
   diglyceride (1-18:0, 2-16:1) [lipid particle] => diglyceride (1-18:0, 2-16:1) [cytoplasm]

1753. diglyceride (1-18:0, 2-16:1) transport, nucleus-cytoplasm (reversible)
   diglyceride (1-18:0, 2-16:1) [cytoplasm] => diglyceride (1-18:0, 2-16:1) [nucleus]

1754. diglyceride (1-18:0, 2-16:1) transport, nucleus-cytoplasm
   diglyceride (1-18:0, 2-16:1) [nucleus] => diglyceride (1-18:0, 2-16:1) [cytoplasm]

1755. diglyceride (1-18:0, 2-16:1) transport, mitochondrial membrane-cytoplasm (reversible)
   diglyceride (1-18:0, 2-16:1) [cytoplasm] => diglyceride (1-18:0, 2-16:1) [mitochondrial membrane]

1756. diglyceride (1-18:0, 2-16:1) transport, mitochondrial membrane-cytoplasm
   diglyceride (1-18:0, 2-16:1) [mitochondrial membrane] => diglyceride (1-18:0, 2-16:1) [cytoplasm]

1757. inositolphosphotransferase (PI (1-18:1, 2-16:1) MIPC-A (C24)) (No1)
   mannosylinositol phosphorylceramide A (C24) [Golgi] + 1-phosphatidyl-1D-myo-inositol (1-18:1, 2-16:1) [Golgi membrane] + 2.8144e-07 prot_P38954 [cytoplasm] => inositol phosphomannosylinositol phosphoceramide A (C24) [Golgi] + diglyceride (1-18:1, 2-16:1) [Golgi membrane]
   Genes: IPT1

1758. diglyceride (1-18:1, 2-16:1) transport, ER membrane-Golgi membrane (reversible)
   diglyceride (1-18:1, 2-16:1) [Golgi membrane] => diglyceride (1-18:1, 2-16:1) [endoplasmic reticulum membrane]

1759. diglyceride (1-18:1, 2-16:1) transport, ER membrane-Golgi membrane
   diglyceride (1-18:1, 2-16:1) [endoplasmic reticulum membrane] => diglyceride (1-18:1, 2-16:1) [Golgi membrane]

1760. diglyceride (1-18:1, 2-16:1) [endoplasmic reticulum membrane] SLIME rxn
   diglyceride (1-18:1, 2-16:1) [endoplasmic reticulum membrane] => 0.592944 diglyceride backbone [endoplasmic reticulum membrane] + 0.254413 C16:1 chain [cytoplasm] + 0.282467 C18:1 chain [cytoplasm]
   Note: NOTES: pseudo-reaction part of the SLIMEr formalism (PR #112); units in mg/gDWh

1761. diglyceride (1-18:1, 2-16:1) transport, cytoplasm-ER membrane (reversible)
   diglyceride (1-18:1, 2-16:1) [endoplasmic reticulum membrane] => diglyceride (1-18:1, 2-16:1) [cytoplasm]

1762. diglyceride (1-18:1, 2-16:1) transport, cytoplasm-ER membrane
   diglyceride (1-18:1, 2-16:1) [cytoplasm] => diglyceride (1-18:1, 2-16:1) [endoplasmic reticulum membrane]

1763. diglyceride (1-18:1, 2-16:1) transport, cytoplasm-lipid particle
   diglyceride (1-18:1, 2-16:1) [cytoplasm] => diglyceride (1-18:1, 2-16:1) [lipid particle]

1764. diglyceride (1-18:1, 2-16:1) transport, cytoplasm-lipid particle (reversible)
   diglyceride (1-18:1, 2-16:1) [lipid particle] => diglyceride (1-18:1, 2-16:1) [cytoplasm]

1765. diglyceride (1-18:1, 2-16:1) transport, nucleus-cytoplasm (reversible)
   diglyceride (1-18:1, 2-16:1) [cytoplasm] => diglyceride (1-18:1, 2-16:1) [nucleus]

1766. diglyceride (1-18:1, 2-16:1) transport, nucleus-cytoplasm
   diglyceride (1-18:1, 2-16:1) [nucleus] => diglyceride (1-18:1, 2-16:1) [cytoplasm]

1767. diglyceride (1-18:1, 2-16:1) transport, mitochondrial membrane-cytoplasm (reversible)
   diglyceride (1-18:1, 2-16:1) [cytoplasm] => diglyceride (1-18:1, 2-16:1) [mitochondrial membrane]

1768. diglyceride (1-18:1, 2-16:1) transport, mitochondrial membrane-cytoplasm
   diglyceride (1-18:1, 2-16:1) [mitochondrial membrane] => diglyceride (1-18:1, 2-16:1) [cytoplasm]

1769. inositolphosphotransferase (PI (1-16:0, 2-18:1) MIPC-A (C24)) (No1)
   mannosylinositol phosphorylceramide A (C24) [Golgi] + 1-phosphatidyl-1D-myo-inositol (1-16:0, 2-18:1) [Golgi membrane] + 2.8144e-07 prot_P38954 [cytoplasm] => inositol phosphomannosylinositol phosphoceramide A (C24) [Golgi] + diglyceride (1-16:0, 2-18:1) [Golgi membrane]
   Genes: IPT1

1770. diglyceride (1-16:0, 2-18:1) transport, ER membrane-Golgi membrane (reversible)
   diglyceride (1-16:0, 2-18:1) [Golgi membrane] => diglyceride (1-16:0, 2-18:1) [endoplasmic reticulum membrane]

1771. diglyceride (1-16:0, 2-18:1) transport, ER membrane-Golgi membrane
   diglyceride (1-16:0, 2-18:1) [endoplasmic reticulum membrane] => diglyceride (1-16:0, 2-18:1) [Golgi membrane]

1772. diglyceride (1-16:0, 2-18:1) [endoplasmic reticulum membrane] SLIME rxn
   diglyceride (1-16:0, 2-18:1) [endoplasmic reticulum membrane] => 0.59496 diglyceride backbone [endoplasmic reticulum membrane] + 0.256429 C16:0 chain [cytoplasm] + 0.282467 C18:1 chain [cytoplasm]
   Note: NOTES: pseudo-reaction part of the SLIMEr formalism (PR #112); units in mg/gDWh

1773. diglyceride (1-16:0, 2-18:1) transport, cytoplasm-ER membrane (reversible)
   diglyceride (1-16:0, 2-18:1) [endoplasmic reticulum membrane] => diglyceride (1-16:0, 2-18:1) [cytoplasm]

1774. diglyceride (1-16:0, 2-18:1) transport, cytoplasm-ER membrane
   diglyceride (1-16:0, 2-18:1) [cytoplasm] => diglyceride (1-16:0, 2-18:1) [endoplasmic reticulum membrane]

1775. diglyceride (1-16:0, 2-18:1) transport, cytoplasm-lipid particle
   diglyceride (1-16:0, 2-18:1) [cytoplasm] => diglyceride (1-16:0, 2-18:1) [lipid particle]

1776. diglyceride (1-16:0, 2-18:1) transport, cytoplasm-lipid particle (reversible)
   diglyceride (1-16:0, 2-18:1) [lipid particle] => diglyceride (1-16:0, 2-18:1) [cytoplasm]

1777. diglyceride (1-16:0, 2-18:1) transport, nucleus-cytoplasm (reversible)
   diglyceride (1-16:0, 2-18:1) [cytoplasm] => diglyceride (1-16:0, 2-18:1) [nucleus]

1778. diglyceride (1-16:0, 2-18:1) transport, nucleus-cytoplasm
   diglyceride (1-16:0, 2-18:1) [nucleus] => diglyceride (1-16:0, 2-18:1) [cytoplasm]

1779. diglyceride (1-16:0, 2-18:1) transport, mitochondrial membrane-cytoplasm (reversible)
   diglyceride (1-16:0, 2-18:1) [cytoplasm] => diglyceride (1-16:0, 2-18:1) [mitochondrial membrane]

1780. diglyceride (1-16:0, 2-18:1) transport, mitochondrial membrane-cytoplasm
   diglyceride (1-16:0, 2-18:1) [mitochondrial membrane] => diglyceride (1-16:0, 2-18:1) [cytoplasm]

1781. inositolphosphotransferase (PI (1-16:1, 2-18:1) MIPC-A (C24)) (No1)
   mannosylinositol phosphorylceramide A (C24) [Golgi] + 1-phosphatidyl-1D-myo-inositol (1-16:1, 2-18:1) [Golgi membrane] + 2.8144e-07 prot_P38954 [cytoplasm] => inositol phosphomannosylinositol phosphoceramide A (C24) [Golgi] + diglyceride (1-16:1, 2-18:1) [Golgi membrane]
   Genes: IPT1

1782. diglyceride (1-16:1, 2-18:1) transport, ER membrane-Golgi membrane (reversible)
   diglyceride (1-16:1, 2-18:1) [Golgi membrane] => diglyceride (1-16:1, 2-18:1) [endoplasmic reticulum membrane]

1783. diglyceride (1-16:1, 2-18:1) transport, ER membrane-Golgi membrane
   diglyceride (1-16:1, 2-18:1) [endoplasmic reticulum membrane] => diglyceride (1-16:1, 2-18:1) [Golgi membrane]

1784. diglyceride (1-16:1, 2-18:1) [endoplasmic reticulum membrane] SLIME rxn
   diglyceride (1-16:1, 2-18:1) [endoplasmic reticulum membrane] => 0.592944 diglyceride backbone [endoplasmic reticulum membrane] + 0.254413 C16:1 chain [cytoplasm] + 0.282467 C18:1 chain [cytoplasm]
   Note: NOTES: pseudo-reaction part of the SLIMEr formalism (PR #112); units in mg/gDWh

1785. diglyceride (1-16:1, 2-18:1) transport, cytoplasm-ER membrane (reversible)
   diglyceride (1-16:1, 2-18:1) [endoplasmic reticulum membrane] => diglyceride (1-16:1, 2-18:1) [cytoplasm]

1786. diglyceride (1-16:1, 2-18:1) transport, cytoplasm-ER membrane
   diglyceride (1-16:1, 2-18:1) [cytoplasm] => diglyceride (1-16:1, 2-18:1) [endoplasmic reticulum membrane]

1787. diglyceride (1-16:1, 2-18:1) transport, cytoplasm-lipid particle
   diglyceride (1-16:1, 2-18:1) [cytoplasm] => diglyceride (1-16:1, 2-18:1) [lipid particle]

1788. diglyceride (1-16:1, 2-18:1) transport, cytoplasm-lipid particle (reversible)
   diglyceride (1-16:1, 2-18:1) [lipid particle] => diglyceride (1-16:1, 2-18:1) [cytoplasm]

1789. diglyceride (1-16:1, 2-18:1) transport, nucleus-cytoplasm (reversible)
   diglyceride (1-16:1, 2-18:1) [cytoplasm] => diglyceride (1-16:1, 2-18:1) [nucleus]

1790. diglyceride (1-16:1, 2-18:1) transport, nucleus-cytoplasm
   diglyceride (1-16:1, 2-18:1) [nucleus] => diglyceride (1-16:1, 2-18:1) [cytoplasm]

1791. diglyceride (1-16:1, 2-18:1) transport, mitochondrial membrane-cytoplasm (reversible)
   diglyceride (1-16:1, 2-18:1) [cytoplasm] => diglyceride (1-16:1, 2-18:1) [mitochondrial membrane]

1792. diglyceride (1-16:1, 2-18:1) transport, mitochondrial membrane-cytoplasm
   diglyceride (1-16:1, 2-18:1) [mitochondrial membrane] => diglyceride (1-16:1, 2-18:1) [cytoplasm]

1793. inositolphosphotransferase (PI (1-18:0, 2-18:1) MIPC-A (C24)) (No1)
   mannosylinositol phosphorylceramide A (C24) [Golgi] + 1-phosphatidyl-1D-myo-inositol (1-18:0, 2-18:1) [Golgi membrane] + 2.8144e-07 prot_P38954 [cytoplasm] => inositol phosphomannosylinositol phosphoceramide A (C24) [Golgi] + diglyceride (1-18:0, 2-18:1) [Golgi membrane]
   Genes: IPT1

1794. diglyceride (1-18:0, 2-18:1) transport, ER membrane-Golgi membrane (reversible)
   diglyceride (1-18:0, 2-18:1) [Golgi membrane] => diglyceride (1-18:0, 2-18:1) [endoplasmic reticulum membrane]

1795. diglyceride (1-18:0, 2-18:1) transport, ER membrane-Golgi membrane
   diglyceride (1-18:0, 2-18:1) [endoplasmic reticulum membrane] => diglyceride (1-18:0, 2-18:1) [Golgi membrane]

1796. diglyceride (1-18:0, 2-18:1) [endoplasmic reticulum membrane] SLIME rxn
   diglyceride (1-18:0, 2-18:1) [endoplasmic reticulum membrane] => 0.623014 diglyceride backbone [endoplasmic reticulum membrane] + 0.284483 C18:0 chain [cytoplasm] + 0.282467 C18:1 chain [cytoplasm]
   Note: NOTES: pseudo-reaction part of the SLIMEr formalism (PR #112); units in mg/gDWh

1797. diglyceride (1-18:0, 2-18:1) transport, cytoplasm-ER membrane (reversible)
   diglyceride (1-18:0, 2-18:1) [endoplasmic reticulum membrane] => diglyceride (1-18:0, 2-18:1) [cytoplasm]

1798. diglyceride (1-18:0, 2-18:1) transport, cytoplasm-ER membrane
   diglyceride (1-18:0, 2-18:1) [cytoplasm] => diglyceride (1-18:0, 2-18:1) [endoplasmic reticulum membrane]

1799. diglyceride (1-18:0, 2-18:1) transport, cytoplasm-lipid particle
   diglyceride (1-18:0, 2-18:1) [cytoplasm] => diglyceride (1-18:0, 2-18:1) [lipid particle]

1800. diglyceride (1-18:0, 2-18:1) transport, cytoplasm-lipid particle (reversible)
   diglyceride (1-18:0, 2-18:1) [lipid particle] => diglyceride (1-18:0, 2-18:1) [cytoplasm]

1801. diglyceride (1-18:0, 2-18:1) transport, nucleus-cytoplasm (reversible)
   diglyceride (1-18:0, 2-18:1) [cytoplasm] => diglyceride (1-18:0, 2-18:1) [nucleus]

1802. diglyceride (1-18:0, 2-18:1) transport, nucleus-cytoplasm
   diglyceride (1-18:0, 2-18:1) [nucleus] => diglyceride (1-18:0, 2-18:1) [cytoplasm]

1803. inositolphosphotransferase (PI (1-18:1, 2-18:1) MIPC-A (C24)) (No1)
   mannosylinositol phosphorylceramide A (C24) [Golgi] + 1-phosphatidyl-1D-myo-inositol (1-18:1, 2-18:1) [Golgi membrane] + 2.8144e-07 prot_P38954 [cytoplasm] => inositol phosphomannosylinositol phosphoceramide A (C24) [Golgi] + diglyceride (1-18:1, 2-18:1) [Golgi membrane]
   Genes: IPT1

1804. diglyceride (1-18:1, 2-18:1) transport, ER membrane-Golgi membrane (reversible)
   diglyceride (1-18:1, 2-18:1) [Golgi membrane] => diglyceride (1-18:1, 2-18:1) [endoplasmic reticulum membrane]

1805. diglyceride (1-18:1, 2-18:1) transport, ER membrane-Golgi membrane
   diglyceride (1-18:1, 2-18:1) [endoplasmic reticulum membrane] => diglyceride (1-18:1, 2-18:1) [Golgi membrane]

1806. diglyceride (1-18:1, 2-18:1) [endoplasmic reticulum membrane] SLIME rxn
   diglyceride (1-18:1, 2-18:1) [endoplasmic reticulum membrane] => 0.620998 diglyceride backbone [endoplasmic reticulum membrane] + 0.564934 C18:1 chain [cytoplasm]
   Note: NOTES: pseudo-reaction part of the SLIMEr formalism (PR #112); units in mg/gDWh

1807. diglyceride (1-18:1, 2-18:1) transport, cytoplasm-ER membrane (reversible)
   diglyceride (1-18:1, 2-18:1) [endoplasmic reticulum membrane] => diglyceride (1-18:1, 2-18:1) [cytoplasm]

1808. diglyceride (1-18:1, 2-18:1) transport, cytoplasm-ER membrane
   diglyceride (1-18:1, 2-18:1) [cytoplasm] => diglyceride (1-18:1, 2-18:1) [endoplasmic reticulum membrane]

1809. diglyceride (1-18:1, 2-18:1) transport, cytoplasm-lipid particle
   diglyceride (1-18:1, 2-18:1) [cytoplasm] => diglyceride (1-18:1, 2-18:1) [lipid particle]

1810. diglyceride (1-18:1, 2-18:1) transport, cytoplasm-lipid particle (reversible)
   diglyceride (1-18:1, 2-18:1) [lipid particle] => diglyceride (1-18:1, 2-18:1) [cytoplasm]

1811. diglyceride (1-18:1, 2-18:1) transport, nucleus-cytoplasm (reversible)
   diglyceride (1-18:1, 2-18:1) [cytoplasm] => diglyceride (1-18:1, 2-18:1) [nucleus]

1812. diglyceride (1-18:1, 2-18:1) transport, nucleus-cytoplasm
   diglyceride (1-18:1, 2-18:1) [nucleus] => diglyceride (1-18:1, 2-18:1) [cytoplasm]

1813. MIPC synthase (No2)
   pmet_r_0747 [Golgi] + 3.9179e-06 prot_P35206 [cytoplasm] + 3.9179e-06 prot_P33300 [cytoplasm] => GDP [Golgi] + mannosylinositol phosphorylceramide A (C24) [Golgi]
   Genes: CSG2 and SUR1

1814. MIPC synthase (arm)
   GDP-alpha-D-mannose + inositol-P-ceramide A (C26) => pmet_r_0748  (Golgi)
   Genes: (CSG2 and CSH1) or (CSG2 and SUR1)

1815. MIPC synthase (No1)
   0.0029869 prot_P35206 [cytoplasm] + 0.0029869 prot_P38287 [cytoplasm] + pmet_r_0748 [Golgi] => GDP [Golgi] + mannosylinositol phosphorylceramide A (C26) [Golgi]
   Genes: CSG2 and CSH1

1816. mannosylinositol phosphorylceramide A (C26) [Golgi] SLIME rxn
   mannosylinositol phosphorylceramide A (C26) [Golgi] => 1.08446 mannosylinositol phosphorylceramide backbone [Golgi] + 0.284483 C18:0 chain [cytoplasm] + 0.396698 C26:0 chain [cytoplasm]
   Note: NOTES: pseudo-reaction part of the SLIMEr formalism (PR #112); units in mg/gDWh

1817. MIPC transport
   mannosylinositol phosphorylceramide A (C26) [Golgi] => mannosylinositol phosphorylceramide A (C26) [endoplasmic reticulum]

1818. MIPC transport (reversible)
   mannosylinositol phosphorylceramide A (C26) [endoplasmic reticulum] => mannosylinositol phosphorylceramide A (C26) [Golgi]

1819. inositolphosphotransferase (PI (1-16:0, 2-16:1) MIPC-A (C26)) (No1)
   mannosylinositol phosphorylceramide A (C26) [Golgi] + 1-phosphatidyl-1D-myo-inositol (1-16:0, 2-16:1) [Golgi membrane] + 2.8144e-07 prot_P38954 [cytoplasm] => inositol phosphomannosylinositol phosphoceramide A (C26) [Golgi] + diglyceride (1-16:0, 2-16:1) [Golgi membrane]
   Genes: IPT1

1820. inositol phosphomannosylinositol phosphoceramide A (C26) [Golgi] SLIME rxn
   inositol phosphomannosylinositol phosphoceramide A (C26) [Golgi] => 1.32658 inositol phosphomannosylinositol phosphoceramide backbone [Golgi] + 0.284483 C18:0 chain [cytoplasm] + 0.396698 C26:0 chain [cytoplasm]
   Note: NOTES: pseudo-reaction part of the SLIMEr formalism (PR #112); units in mg/gDWh

1821. M(IP)2C transport
   inositol phosphomannosylinositol phosphoceramide A (C26) [Golgi] => inositol phosphomannosylinositol phosphoceramide A (C26) [endoplasmic reticulum]

1822. M(IP)2C transport (reversible)
   inositol phosphomannosylinositol phosphoceramide A (C26) [endoplasmic reticulum] => inositol phosphomannosylinositol phosphoceramide A (C26) [Golgi]

1823. inositolphosphotransferase (PI (1-16:1, 2-16:1) MIPC-A (C26)) (No1)
   mannosylinositol phosphorylceramide A (C26) [Golgi] + 1-phosphatidyl-1D-myo-inositol (1-16:1, 2-16:1) [Golgi membrane] + 2.8144e-07 prot_P38954 [cytoplasm] => inositol phosphomannosylinositol phosphoceramide A (C26) [Golgi] + diglyceride (1-16:1, 2-16:1) [Golgi membrane]
   Genes: IPT1

1824. inositolphosphotransferase (PI (1-18:0, 2-16:1) MIPC-A (C26)) (No1)
   mannosylinositol phosphorylceramide A (C26) [Golgi] + 1-phosphatidyl-1D-myo-inositol (1-18:0, 2-16:1) [Golgi membrane] + 2.8144e-07 prot_P38954 [cytoplasm] => inositol phosphomannosylinositol phosphoceramide A (C26) [Golgi] + diglyceride (1-18:0, 2-16:1) [Golgi membrane]
   Genes: IPT1

1825. inositolphosphotransferase (PI (1-18:1, 2-16:1) MIPC-A (C26)) (No1)
   mannosylinositol phosphorylceramide A (C26) [Golgi] + 1-phosphatidyl-1D-myo-inositol (1-18:1, 2-16:1) [Golgi membrane] + 2.8144e-07 prot_P38954 [cytoplasm] => inositol phosphomannosylinositol phosphoceramide A (C26) [Golgi] + diglyceride (1-18:1, 2-16:1) [Golgi membrane]
   Genes: IPT1

1826. inositolphosphotransferase (PI (1-16:0, 2-18:1) MIPC-A (C26)) (No1)
   mannosylinositol phosphorylceramide A (C26) [Golgi] + 1-phosphatidyl-1D-myo-inositol (1-16:0, 2-18:1) [Golgi membrane] + 2.8144e-07 prot_P38954 [cytoplasm] => inositol phosphomannosylinositol phosphoceramide A (C26) [Golgi] + diglyceride (1-16:0, 2-18:1) [Golgi membrane]
   Genes: IPT1

1827. inositolphosphotransferase (PI (1-16:1, 2-18:1) MIPC-A (C26)) (No1)
   mannosylinositol phosphorylceramide A (C26) [Golgi] + 1-phosphatidyl-1D-myo-inositol (1-16:1, 2-18:1) [Golgi membrane] + 2.8144e-07 prot_P38954 [cytoplasm] => inositol phosphomannosylinositol phosphoceramide A (C26) [Golgi] + diglyceride (1-16:1, 2-18:1) [Golgi membrane]
   Genes: IPT1

1828. inositolphosphotransferase (PI (1-18:0, 2-18:1) MIPC-A (C26)) (No1)
   mannosylinositol phosphorylceramide A (C26) [Golgi] + 1-phosphatidyl-1D-myo-inositol (1-18:0, 2-18:1) [Golgi membrane] + 2.8144e-07 prot_P38954 [cytoplasm] => inositol phosphomannosylinositol phosphoceramide A (C26) [Golgi] + diglyceride (1-18:0, 2-18:1) [Golgi membrane]
   Genes: IPT1

1829. inositolphosphotransferase (PI (1-18:1, 2-18:1) MIPC-A (C26)) (No1)
   mannosylinositol phosphorylceramide A (C26) [Golgi] + 1-phosphatidyl-1D-myo-inositol (1-18:1, 2-18:1) [Golgi membrane] + 2.8144e-07 prot_P38954 [cytoplasm] => inositol phosphomannosylinositol phosphoceramide A (C26) [Golgi] + diglyceride (1-18:1, 2-18:1) [Golgi membrane]
   Genes: IPT1

1830. MIPC synthase (No2)
   3.9179e-06 prot_P35206 [cytoplasm] + 3.9179e-06 prot_P33300 [cytoplasm] + pmet_r_0748 [Golgi] => GDP [Golgi] + mannosylinositol phosphorylceramide A (C26) [Golgi]
   Genes: CSG2 and SUR1

1831. MIPC synthase (arm)
   GDP-alpha-D-mannose + inositol-P-ceramide B' (C24) => pmet_r_0749  (Golgi)
   Genes: (CSG2 and CSH1) or (CSG2 and SUR1)

1832. MIPC synthase (No1)
   0.0029869 prot_P35206 [cytoplasm] + 0.0029869 prot_P38287 [cytoplasm] + pmet_r_0749 [Golgi] => GDP [Golgi] + mannosylinositol phosphorylceramide B' (C24) [Golgi]
   Genes: CSG2 and CSH1

1833. mannosylinositol phosphorylceramide B' (C24) [Golgi] SLIME rxn
   mannosylinositol phosphorylceramide B' (C24) [Golgi] => 1.07241 mannosylinositol phosphorylceramide backbone [Golgi] + 0.284483 C18:0 chain [cytoplasm] + 0.368644 C24:0 chain [cytoplasm]
   Note: NOTES: pseudo-reaction part of the SLIMEr formalism (PR #112); units in mg/gDWh

1834. MIPC transport
   mannosylinositol phosphorylceramide B' (C24) [Golgi] => mannosylinositol phosphorylceramide B' (C24) [endoplasmic reticulum]

1835. MIPC transport (reversible)
   mannosylinositol phosphorylceramide B' (C24) [endoplasmic reticulum] => mannosylinositol phosphorylceramide B' (C24) [Golgi]

1836. inositolphosphotransferase (PI (1-16:0, 2-16:1) MIPC-B' (C24)) (No1)
   mannosylinositol phosphorylceramide B' (C24) [Golgi] + 1-phosphatidyl-1D-myo-inositol (1-16:0, 2-16:1) [Golgi membrane] + 2.8144e-07 prot_P38954 [cytoplasm] => inositol phosphomannosylinositol phosphoceramide B' (C24) [Golgi] + diglyceride (1-16:0, 2-16:1) [Golgi membrane]
   Genes: IPT1

1837. inositol phosphomannosylinositol phosphoceramide B' (C24) [Golgi] SLIME rxn
   inositol phosphomannosylinositol phosphoceramide B' (C24) [Golgi] => 1.31453 inositol phosphomannosylinositol phosphoceramide backbone [Golgi] + 0.284483 C18:0 chain [cytoplasm] + 0.368644 C24:0 chain [cytoplasm]
   Note: NOTES: pseudo-reaction part of the SLIMEr formalism (PR #112); units in mg/gDWh

1838. M(IP)2C transport
   inositol phosphomannosylinositol phosphoceramide B' (C24) [Golgi] => inositol phosphomannosylinositol phosphoceramide B' (C24) [endoplasmic reticulum]

1839. M(IP)2C transport (reversible)
   inositol phosphomannosylinositol phosphoceramide B' (C24) [endoplasmic reticulum] => inositol phosphomannosylinositol phosphoceramide B' (C24) [Golgi]

1840. inositolphosphotransferase (PI (1-16:1, 2-16:1) MIPC-B' (C24)) (No1)
   mannosylinositol phosphorylceramide B' (C24) [Golgi] + 1-phosphatidyl-1D-myo-inositol (1-16:1, 2-16:1) [Golgi membrane] + 2.8144e-07 prot_P38954 [cytoplasm] => inositol phosphomannosylinositol phosphoceramide B' (C24) [Golgi] + diglyceride (1-16:1, 2-16:1) [Golgi membrane]
   Genes: IPT1

1841. inositolphosphotransferase (PI (1-18:0, 2-16:1) MIPC-B' (C24)) (No1)
   mannosylinositol phosphorylceramide B' (C24) [Golgi] + 1-phosphatidyl-1D-myo-inositol (1-18:0, 2-16:1) [Golgi membrane] + 2.8144e-07 prot_P38954 [cytoplasm] => inositol phosphomannosylinositol phosphoceramide B' (C24) [Golgi] + diglyceride (1-18:0, 2-16:1) [Golgi membrane]
   Genes: IPT1

1842. inositolphosphotransferase (PI (1-18:1, 2-16:1) MIPC-B' (C24)) (No1)
   mannosylinositol phosphorylceramide B' (C24) [Golgi] + 1-phosphatidyl-1D-myo-inositol (1-18:1, 2-16:1) [Golgi membrane] + 2.8144e-07 prot_P38954 [cytoplasm] => inositol phosphomannosylinositol phosphoceramide B' (C24) [Golgi] + diglyceride (1-18:1, 2-16:1) [Golgi membrane]
   Genes: IPT1

1843. inositolphosphotransferase (PI (1-16:0, 2-18:1) MIPC-B' (C24)) (No1)
   mannosylinositol phosphorylceramide B' (C24) [Golgi] + 1-phosphatidyl-1D-myo-inositol (1-16:0, 2-18:1) [Golgi membrane] + 2.8144e-07 prot_P38954 [cytoplasm] => inositol phosphomannosylinositol phosphoceramide B' (C24) [Golgi] + diglyceride (1-16:0, 2-18:1) [Golgi membrane]
   Genes: IPT1

1844. inositolphosphotransferase (PI (1-16:1, 2-18:1) MIPC-B' (C24)) (No1)
   mannosylinositol phosphorylceramide B' (C24) [Golgi] + 1-phosphatidyl-1D-myo-inositol (1-16:1, 2-18:1) [Golgi membrane] + 2.8144e-07 prot_P38954 [cytoplasm] => inositol phosphomannosylinositol phosphoceramide B' (C24) [Golgi] + diglyceride (1-16:1, 2-18:1) [Golgi membrane]
   Genes: IPT1

1845. inositolphosphotransferase (PI (1-18:0, 2-18:1) MIPC-B' (C24)) (No1)
   mannosylinositol phosphorylceramide B' (C24) [Golgi] + 1-phosphatidyl-1D-myo-inositol (1-18:0, 2-18:1) [Golgi membrane] + 2.8144e-07 prot_P38954 [cytoplasm] => inositol phosphomannosylinositol phosphoceramide B' (C24) [Golgi] + diglyceride (1-18:0, 2-18:1) [Golgi membrane]
   Genes: IPT1

1846. inositolphosphotransferase (PI (1-18:1, 2-18:1) MIPC-B' (C24)) (No1)
   mannosylinositol phosphorylceramide B' (C24) [Golgi] + 1-phosphatidyl-1D-myo-inositol (1-18:1, 2-18:1) [Golgi membrane] + 2.8144e-07 prot_P38954 [cytoplasm] => inositol phosphomannosylinositol phosphoceramide B' (C24) [Golgi] + diglyceride (1-18:1, 2-18:1) [Golgi membrane]
   Genes: IPT1

1847. MIPC synthase (No2)
   3.9179e-06 prot_P35206 [cytoplasm] + 3.9179e-06 prot_P33300 [cytoplasm] + pmet_r_0749 [Golgi] => GDP [Golgi] + mannosylinositol phosphorylceramide B' (C24) [Golgi]
   Genes: CSG2 and SUR1

1848. MIPC synthase (arm)
   GDP-alpha-D-mannose + inositol-P-ceramide B' (C26) => pmet_r_0750  (Golgi)
   Genes: (CSG2 and CSH1) or (CSG2 and SUR1)

1849. MIPC synthase (No1)
   0.0029869 prot_P35206 [cytoplasm] + 0.0029869 prot_P38287 [cytoplasm] + pmet_r_0750 [Golgi] => GDP [Golgi] + mannosylinositol phosphorylceramide B' (C26) [Golgi]
   Genes: CSG2 and CSH1

1850. mannosylinositol phosphorylceramide B' (C26) [Golgi] SLIME rxn
   mannosylinositol phosphorylceramide B' (C26) [Golgi] => 1.10046 mannosylinositol phosphorylceramide backbone [Golgi] + 0.284483 C18:0 chain [cytoplasm] + 0.396698 C26:0 chain [cytoplasm]
   Note: NOTES: pseudo-reaction part of the SLIMEr formalism (PR #112); units in mg/gDWh

1851. MIPC transport
   mannosylinositol phosphorylceramide B' (C26) [Golgi] => mannosylinositol phosphorylceramide B' (C26) [endoplasmic reticulum]

1852. MIPC transport (reversible)
   mannosylinositol phosphorylceramide B' (C26) [endoplasmic reticulum] => mannosylinositol phosphorylceramide B' (C26) [Golgi]

1853. inositolphosphotransferase (PI (1-16:0, 2-16:1) MIPC-B' (C26)) (No1)
   mannosylinositol phosphorylceramide B' (C26) [Golgi] + 1-phosphatidyl-1D-myo-inositol (1-16:0, 2-16:1) [Golgi membrane] + 2.8144e-07 prot_P38954 [cytoplasm] => inositol phosphomannosylinositol phosphoceramide B' (C26) [Golgi] + diglyceride (1-16:0, 2-16:1) [Golgi membrane]
   Genes: IPT1

1854. inositol phosphomannosylinositol phosphoceramide B' (C26) [Golgi] SLIME rxn
   inositol phosphomannosylinositol phosphoceramide B' (C26) [Golgi] => 1.34258 inositol phosphomannosylinositol phosphoceramide backbone [Golgi] + 0.284483 C18:0 chain [cytoplasm] + 0.396698 C26:0 chain [cytoplasm]
   Note: NOTES: pseudo-reaction part of the SLIMEr formalism (PR #112); units in mg/gDWh

1855. M(IP)2C transport
   inositol phosphomannosylinositol phosphoceramide B' (C26) [Golgi] => inositol phosphomannosylinositol phosphoceramide B' (C26) [endoplasmic reticulum]

1856. M(IP)2C transport (reversible)
   inositol phosphomannosylinositol phosphoceramide B' (C26) [endoplasmic reticulum] => inositol phosphomannosylinositol phosphoceramide B' (C26) [Golgi]